# Cysteine and methionine metabolism - Temnothorax longispinosus
KEGG pathway tln00270
Organism: Temnothorax longispinosus (Eukaryotes > Animals > Insects > Hymenoptera)
Derived from the reference map by orthology, which does not show that the pathway is active here.
Only part of this genome's gene assignments is listed here.
Class: Metabolism > Amino acid metabolism

Cysteine and methionine are sulfur-containing amino acids. Cysteine is synthesized from serine through different pathways in different organism groups. In bacteria and plants, cysteine is converted from serine (via acetylserine) by transfer of hydrogen sulfide. In animals, methionine-derived homocysteine is used as sulfur source and its condensation product with serine (cystathionine) is converted to cysteine. Cysteine is metabolized to pyruvate in multiple routes. Methionine is an essential amino acid, which animals cannot synthesize. In bacteria and plants, methionine is synthesized from aspartate. S-Adenosylmethionine (SAM), synthesized from methionine and ATP, is a methyl group donor in many important transfer reactions including DNA methylation for regulation of gene expression. SAM may also be used to regenerate methionine in the methionine salvage pathway.

Methionine degradation (module M00035, complete in this genome):
Step 1: L-Methionine => S-Adenosyl-L-methionine. Orthophosphate + Diphosphate + S-Adenosyl-L-methionine <=> ATP + L-Methionine + H2O (R00177, EC 2.5.1.6). Catalysed by S-adenosylmethionine synthetase: Sam-s (139815289).
Step 2: S-Adenosyl-L-methionine => S-Adenosyl-L-homocysteine. S-Adenosyl-L-methionine + DNA cytosine <=> S-Adenosyl-L-homocysteine + 5-Methylcytosine in DNA (R04858, EC 2.1.1.37). Catalysed by DNA (cytosine-5)-methyltransferase 1: Dnmt1a (139818798); DNA (cytosine-5)-methyltransferase 3: 139823946.
Step 3: S-Adenosyl-L-homocysteine => L-Homocysteine. S-Adenosyl-L-homocysteine + H2O <=> Adenosine + L-Homocysteine (R00192, EC 3.13.2.1). Catalysed by adenosylhomocysteinase: 139808443, Ahcy (139816764).
Step 4: L-Serine + L-Homocysteine => L-Cystathionine. L-Serine + L-Homocysteine <=> L-Cystathionine + H2O (R01290, EC 4.2.1.22). Catalysed by cystathionine beta-synthase: Cbs (139819584).

Methionine salvage pathway (module M00034, partly present):
Step 1: L-Methionine => S-Adenosyl-L-methionine. Reaction R00177 (Sam-s), as in step 1 of module M00035.
Step 2: S-Adenosyl-L-methionine => S-Adenosylmethioninamine. S-Adenosyl-L-methionine + H+ <=> S-Adenosylmethioninamine + CO2 (R00178, EC 4.1.1.50). Catalysed by S-adenosylmethionine decarboxylase: Samdc (139821982).
Step 3: S-Adenosylmethioninamine => 5'-Methylthioadenosine. S-Adenosylmethioninamine + Putrescine <=> 5'-Methylthioadenosine + Spermidine (R01920, EC 2.5.1.16). Catalysed by spermidine synthase: Spds (139813345).
Step 4: 5'-Methylthioadenosine => 5-Methylthio-D-ribose. Reaction R01401.
Step 5: 5-Methylthio-D-ribose => S-Methyl-5-thio-D-ribose 1-phosphate. Reaction R04143.
* Alternative to steps 4-5: 5'-Methylthioadenosine => S-Methyl-5-thio-D-ribose 1-phosphate. 5'-Methylthioadenosine + Orthophosphate <=> Adenine + S-Methyl-5-thio-D-ribose 1-phosphate (R01402, EC 2.4.2.28). Catalysed by 5'-methylthioadenosine phosphorylase: 139820545.
Step 6: S-Methyl-5-thio-D-ribose 1-phosphate <=> S-Methyl-5-thio-D-ribulose 1-phosphate (R04420, EC 5.3.1.23). Catalysed by methylthioribose-1-phosphate isomerase: 139820185.
Step 7: S-Methyl-5-thio-D-ribulose 1-phosphate => 2,3-Diketo-5-methylthiopentyl-1-phosphate. Reaction R07392.
Step 8: 2,3-Diketo-5-methylthiopentyl-1-phosphate => 2-Hydroxy-3-keto-5-methylthiopentenyl-1-phosphate. Reaction R07393.
Step 9: 2-Hydroxy-3-keto-5-methylthiopentenyl-1-phosphate => 1,2-Dihydroxy-5-(methylthio)pent-1-en-3-one. Reaction R07394.
Step 10: 1,2-Dihydroxy-5-(methylthio)pent-1-en-3-one => 4-Methylthio-2-oxobutanoic acid. 1,2-Dihydroxy-5-(methylthio)pent-1-en-3-one + Oxygen <=> 4-Methylthio-2-oxobutanoic acid + Formate (R07364, EC 1.13.11.54). Catalysed by 1,2-dihydroxy-3-keto-5-methylthiopentene dioxygenase: Adi1 (139816843).
Step 11: 4-Methylthio-2-oxobutanoic acid => L-Methionine. 4-Methylthio-2-oxobutanoic acid + L-Glutamate <=> L-Methionine + 2-Oxoglutarate (R07396, EC 2.6.1.5). Catalysed by tyrosine aminotransferase: Tat (139816046).

Further reactions:
* L-Cystathionine => L-Homocysteine. L-Cystathionine + H2O <=> L-Homocysteine + Ammonia + Pyruvate (R01286, EC 4.4.1.13). Catalysed by kynurenine---oxoglutarate transaminase / cysteine-S-conjugate beta-lyase / glutamine---phenylpyruvate transaminase: Kyat (139819739).
* L-Cystathionine <=> L-Cysteine. L-Cystathionine + H2O <=> L-Cysteine + Ammonia + 2-Oxobutanoate (R01001, EC 4.4.1.1). Catalysed by cystathionine gamma-lyase: Cth (139811030).
* S-Adenosyl-L-methionine => S-Adenosyl-L-homocysteine. S-Adenosyl-L-methionine + Glycine <=> S-Adenosyl-L-homocysteine + Sarcosine (R00367, EC 2.1.1.20). Catalysed by glycine N-methyltransferase: Gnmt (139808641).
* S-Adenosylmethioninamine => 5'-Methylthioadenosine. S-Adenosylmethioninamine + Spermidine <=> 5'-Methylthioadenosine + Spermine (R02869, EC 2.5.1.22). Catalysed by spermine synthase: Sms (139819758).
* 1,2-Dihydroxy-5-(methylthio)pent-1-en-3-one => 3-(Methylthio)propanoate. 1,2-Dihydroxy-5-(methylthio)pent-1-en-3-one + Oxygen <=> 3-(Methylthio)propanoate + Formate + CO (R07363, EC 1.13.11.53). Catalysed by 1,2-dihydroxy-3-keto-5-methylthiopentene dioxygenase: Adi1.
* 2-Oxobutanoate <=> (S)-2-Aminobutanoate. (S)-2-Aminobutanoate + 2-Oxoglutarate <=> 2-Oxobutanoate + L-Glutamate (R10991, EC 2.6.1.42). Catalysed by branched-chain amino acid aminotransferase: Bcat (139814554).
* (S)-2-Aminobutanoate => gamma-L-Glutamyl-L-2-aminobutyrate. ATP + L-Glutamate + (S)-2-Aminobutanoate <=> ADP + Orthophosphate + gamma-L-Glutamyl-L-2-aminobutyrate (R10993, EC 6.3.2.2). Catalysed by glutamate---cysteine ligase catalytic subunit: Gclc (139808386); glutamate---cysteine ligase regulatory subunit: Gclm (139814510).
* gamma-L-Glutamyl-L-2-aminobutyrate => Ophthalmate. ATP + gamma-L-Glutamyl-L-2-aminobutyrate + Glycine <=> ADP + Orthophosphate + Ophthalmate (R10994, EC 6.3.2.3). Catalysed by glutathione synthase: 139819377.
* L-Cysteine <=> Pyruvate. L-Cysteine + H2O <=> Hydrogen sulfide + Pyruvate + Ammonia (R00782, EC 4.4.1.1, 4.4.1.13). Catalysed by kynurenine---oxoglutarate transaminase / cysteine-S-conjugate beta-lyase / glutamine---phenylpyruvate transaminase: Kyat; cystathionine gamma-lyase: Cth.
* L-Cysteine => 3-Sulfino-L-alanine. L-Cysteine + Oxygen <=> 3-Sulfino-L-alanine (R00893, EC 1.13.11.20). Catalysed by cysteine dioxygenase: 139816617.
* 3-Sulfino-L-alanine => 3-Sulfinylpyruvate. 3-Sulfino-L-alanine + 2-Oxoglutarate <=> 3-Sulfinylpyruvate + L-Glutamate (R02619, EC 2.6.1.1). Catalysed by aspartate aminotransferase, cytoplasmic: Got1 (139808414); aspartate aminotransferase, mitochondrial: Got2 (139818659).
* L-Cysteine <=> Mercaptopyruvate. L-Cysteine + 2-Oxoglutarate <=> Mercaptopyruvate + Glutamate (R00896, EC 2.6.1.1). Catalysed by aspartate aminotransferase, cytoplasmic: Got1; aspartate aminotransferase, mitochondrial: Got2.
* L-Cysteate <=> 3-Sulfopyruvate. L-Cysteate + 2-Oxoglutarate <=> 3-Sulfopyruvate + L-Glutamate (R02433, EC 2.6.1.1). Catalysed by aspartate aminotransferase, cytoplasmic: Got1; aspartate aminotransferase, mitochondrial: Got2.
* L-Cystine => Thiocysteine. L-Cystine + H2O <=> Pyruvate + Ammonia + Thiocysteine (R02408, EC 4.4.1.1, 4.4.1.13). Catalysed by kynurenine---oxoglutarate transaminase / cysteine-S-conjugate beta-lyase / glutamine---phenylpyruvate transaminase: Kyat; cystathionine gamma-lyase: Cth.
* O-Phospho-L-serine <=> 3-Phosphonooxypyruvate. O-Phospho-L-serine + 2-Oxoglutarate <=> 3-Phosphonooxypyruvate + L-Glutamate (R04173, EC 2.6.1.52). Catalysed by phosphoserine aminotransferase: 139810822.
* 3-Phosphonooxypyruvate <=> 3-Phospho-D-glycerate. 3-Phospho-D-glycerate + NAD+ <=> 3-Phosphonooxypyruvate + NADH + H+ (R01513, EC 1.1.1.95). Catalysed by D-3-phosphoglycerate dehydrogenase / 2-oxoglutarate reductase: 139816894.
* (2R)-3-Sulfolactate <=> 3-Sulfopyruvate. (2R)-3-Sulfolactate + NAD+ <=> 3-Sulfopyruvate + NADH + H+ (R07136, EC 1.1.1.37). Catalysed by malate dehydrogenase: Mdh1 (139825044); malate dehydrogenase: 139808677, Mdh2 (139822859).

Modules complete in this genome:
* Methionine degradation (M00035)
* Cysteine biosynthesis, homocysteine + serine => cysteine (M00338)
